Mouse-GEM: Transport reactions (part 10 of 21)
Organism: Mus musculus
4013 reactions and 532 genes.

reaction | equation | compartment | EC | gene rule | PMID
transport of beta-alanine (cytosol to mitochondria) | beta-alanine [cytosol] ⇌ beta-alanine [mitochondria] | several | - | - | 10721894, 11787643, 12269802, 12504794, 16955229, 17401668, 18599538, 3132542, 487087, 551321, 6418146, 7731061, 8010975, 8382624, 8654117, 8899554, 911815, 917262
transport of beta-alanine (cytosol to extracellular) | ATP [cytosol] + 3 beta-alanine [cytosol] + H2O [cytosol] → ADP [cytosol] + 3 beta-alanine [extracellular] + H+ [cytosol] + Pi [cytosol] | several | - | Slc32a1 | -
transport of beta-alanine (cytosol to extracellular) | beta-alanine [extracellular] → beta-alanine [cytosol] | several | - | - | 10721894, 11787643, 12269802, 12504794, 16955229, 17401668, 18599538, 3132542, 487087, 551321, 6418146, 7731061, 8010975, 8382624, 8654117, 8899554, 911815, 917262
Transport of Beta Alanine by Pat1 in Renal And Intestinal Cells | beta-alanine [extracellular] + H+ [extracellular] → beta-alanine [cytosol] + H+ [cytosol] | several | - | Slc36a1 | 17123464, 18400692, 11390972, 15345686, 18195088
transport of beta-alanine and chloride (cytosol to extracellular) | beta-alanine [extracellular] + 2 chloride [extracellular] + 3 Na+ [extracellular] → beta-alanine [cytosol] + 2 chloride [cytosol] + 3 Na+ [cytosol] | several | - | Slc6a12 | -
transport of chloride and choline (cytosol to extracellular) | chloride [extracellular] + choline [extracellular] + Na+ [extracellular] → chloride [cytosol] + choline [cytosol] + Na+ [cytosol] | several | - | Slc5a7 | -
transport of choline (cytosol to extracellular) | choline [cytosol] ⇌ choline [extracellular] | several | - | Slc44a1 or Slc22a2 or Slc44a2 or Slc44a5 or Slc44a3 or Slc22a1 or Slc22a5 or Slc44a4 | 16636297, 18632827, 8707261
transport of choline (cytosol to extracellular) | choline [extracellular] + Na+ [extracellular] → choline [cytosol] + Na+ [cytosol] | several | - | Slc5a7 | -
transport of choline (cytosol to nucleus) | choline [cytosol] ⇌ choline [nucleus] | several | - | - | -
transport of choline (cytosol to Golgi apparatus) | choline [cytosol] ⇌ choline [Golgi apparatus] | several | - | - | -
transport of choline (cytosol to endoplasmic reticulum) | choline [cytosol] ⇌ choline [endoplasmic reticulum] | several | - | - | -
transport of choline (cytosol to mitochondria) | choline [cytosol] ⇌ choline [mitochondria] | several | - | - | -
transport of taurine (cytosol to peroxisome) | taurine [cytosol] ⇌ taurine [peroxisome] | several | - | Slc6a6 | -
transport of taurine (cytosol to peroxisome) | Na+ [cytosol] + taurine [cytosol] ⇌ Na+ [peroxisome] + taurine [peroxisome] | several | - | Slc6a6 | -
Secretion of Taurine | taurine [cytosol] → taurine [extracellular] | several | - | - | 14992263
transport of taurine (cytosol to extracellular) | 2 Na+ [extracellular] + taurine [extracellular] → 2 Na+ [cytosol] + taurine [cytosol] | several | - | Slc6a6 | -
Transport of Taurine by Pat1 | H+ [extracellular] + taurine [extracellular] → H+ [cytosol] + taurine [cytosol] | several | - | Slc36a1 | 19074966, 18195088, 18400692, 15345686, 17123464, 11416204
Transport of L-Cysteate, Diffusion | L-cysteate [cytosol] → L-cysteate [mitochondria] | several | - | - | -
transport of 2-aminoadipate 6-semialdehyde (cytosol to mitochondria) | 2-aminoadipate 6-semialdehyde [cytosol] + L-2-aminoadipate [mitochondria] ⇌ 2-aminoadipate 6-semialdehyde [mitochondria] + L-2-aminoadipate [cytosol] | several | - | - | -
Transport of L-2-Aminoadipate | L-2-aminoadipate [extracellular] ⇌ L-2-aminoadipate [cytosol] | several | - | - | -
transport of acetate (cytosol to Golgi apparatus) | acetate [cytosol] ⇌ acetate [Golgi apparatus] | several | - | Slc16a13 | -
transport of acetate (cytosol to peroxisome) | acetate [peroxisome] ⇌ acetate [cytosol] | several | - | Pxmp2 | 19352492
transport of 2-hydroxybutyrate (cytosol to extracellular) | 2-hydroxybutyrate [extracellular] + H+ [extracellular] → 2-hydroxybutyrate [cytosol] + H+ [cytosol] | several | - | Slc16a7 or Slc16a3 or Slc16a1 | -
transport of decanoic acid (cytosol to extracellular) | decanoic acid [extracellular] ⇌ decanoic acid [cytosol] | several | - | Slc27a6 or Fabp3 or Slc27a1 or Cd36 or Slc27a3 or Fabp2 or Fabp1 or Fabp7 or Fabp5 or Slc27a4 or Fabp6 or Fabp4 or Fabp12 or Fabp9 | 12856180, 12883891, 11023036, 1554704, 18021224, 4553030, 793184, 8725559, 8781017, 12739169
ATP-Binding Cassette (ABC) Tcdb:3.A.1.211.1 | ATP [cytosol] + decanoic acid [cytosol] + H2O [cytosol] → ADP [cytosol] + decanoic acid [extracellular] + H+ [cytosol] + Pi [cytosol] | several | 1.3.1.27 | Abca1 | 16858612
transport of heptylic acid (cytosol to extracellular) | heptylic acid [extracellular] ⇌ heptylic acid [cytosol] | several | - | Slc27a6 or Fabp3 or Slc27a1 or Cd36 or Slc27a3 or Fabp2 or Fabp1 or Fabp7 or Fabp5 or Slc27a4 or Fabp6 or Fabp4 or Fabp12 or Fabp9 | -
transport of hexanoic acid (cytosol to extracellular) | hexanoic acid [extracellular] ⇌ hexanoic acid [cytosol] | several | - | Slc27a6 or Fabp3 or Slc27a1 or Cd36 or Slc27a3 or Fabp2 or Fabp1 or Fabp7 or Fabp5 or Slc27a4 or Fabp6 or Fabp4 or Fabp12 or Fabp9 | -
Transport of Hexanoate (N-C6:0), Mitochondrial | hexanoic acid [mitochondria] ⇌ hexanoic acid [cytosol] | several | - | - | -
Transport of Hexanoate (N-C6:0), Peroxisome | hexanoic acid [peroxisome] ⇌ hexanoic acid [cytosol] | several | - | - | -
transport of nonanoic acid (cytosol to extracellular) | nonanoic acid [extracellular] ⇌ nonanoic acid [cytosol] | several | - | Slc27a6 or Fabp3 or Slc27a1 or Cd36 or Slc27a3 or Fabp2 or Fabp1 or Fabp7 or Fabp5 or Slc27a4 or Fabp6 or Fabp4 or Fabp12 or Fabp9 | -
transport of octanoic acid (cytosol to extracellular) | octanoic acid [extracellular] ⇌ octanoic acid [cytosol] | several | - | Slc27a6 or Fabp3 or Slc27a1 or Cd36 or Slc27a3 or Fabp2 or Fabp1 or Fabp7 or Fabp5 or Slc27a4 or Fabp6 or Fabp4 or Fabp12 or Fabp9 | -
transport of undecylic acid (cytosol to extracellular) | undecylic acid [extracellular] ⇌ undecylic acid [cytosol] | several | - | Slc27a6 or Fabp3 or Slc27a1 or Cd36 or Slc27a3 or Fabp2 or Fabp1 or Fabp7 or Fabp5 or Slc27a4 or Fabp6 or Fabp4 or Fabp12 or Fabp9 | -
transport of valeric acid (cytosol to extracellular) | valeric acid [extracellular] ⇌ valeric acid [cytosol] | several | - | Fabp3 or Slc27a1 or Cd36 or Slc27a3 or Fabp2 or Fabp1 or Fabp7 or Fabp5 or Slc27a4 or Fabp6 or Fabp4 or Fabp12 or Fabp9 | -
transport of cholesterol-ester pool (extracellular to lysosome) | cholesterol-ester pool [extracellular] → cholesterol-ester pool [lysosome] | several | - | Scarb1 | -
transport of cholesterol-ester pool (lysosome to endoplasmic reticulum) | cholesterol-ester pool [lysosome] → cholesterol-ester pool [endoplasmic reticulum] | several | - | - | -
transport of cholesterol-ester pool (cytosol to endoplasmic reticulum) | cholesterol-ester pool [cytosol] ⇌ cholesterol-ester pool [endoplasmic reticulum] | several | - | - | -
10-Formyltetrahydrofolate Mitochondrial Transport via Diffusion | 10-formyl-THF [cytosol] ⇌ 10-formyl-THF [mitochondria] | several | - | - | 11375437
Cholesterol Precursor Intracellular Transport | provitamin D3 [endoplasmic reticulum] ⇌ provitamin D3 [cytosol] | several | - | - | -
Transport of Cholesta-5, 7-Dien-3Beta-Ol, Active Transport | ATP [cytosol] + H2O [cytosol] + provitamin D3 [cytosol] → ADP [cytosol] + H+ [cytosol] + Pi [cytosol] + provitamin D3 [extracellular] | several | 3.1.1.4 | - | -
Transport of Cholesta-5, 7-Dien-3Beta-Ol, Diffusion | provitamin D3 [cytosol] ⇌ provitamin D3 [extracellular] | several | 3.1.1.4 | - | -
acetyl-CoA transport | acetyl-CoA [cytosol] ⇌ acetyl-CoA [endoplasmic reticulum] | several | - | Slc33a1 | -
Fatty Acid Intracellular Transport | (7Z,10Z,13Z,16Z)-docosatetraenoyl-CoA [cytosol] ⇌ (7Z,10Z,13Z,16Z)-docosatetraenoyl-CoA [peroxisome] | several | - | - | -
V-Type ATPase, H+ Transporting, Lysosomal | 3 ATP [cytosol] + 7 H+ [cytosol] + 3 H2O [cytosol] → 3 ADP [cytosol] + 10 H+ [lysosome] + 3 Pi [cytosol] | several | 7.1.2.2 | ((Atp6ap1 and Atp6v0a4 and Atp6v0e and Atp6v0b and Atp6v0d2 and Atp6v0c) or (Atp6ap1 and Atp6v0e and Atp6v0b and Atp6v0d2 and Atp6v0a2 and Atp6v0c) or (Atp6ap1 and Atp6v0a4 and Atp6v0e and Atp6v0b and Atp6v0d1 and Atp6v0c) or (Atp6v0a1 and Atp6ap1 and Atp6v0e and Atp6v0b and Atp6v0d2 and Atp6v0c) or (Atp6v0a1 and Atp6ap1 and Atp6v0e and Atp6v0b and Atp6v0d1 and Atp6v0c) or (Atp6ap1 and Tcirg1 and Atp6v0e and Atp6v0b and Atp6v0d1 and Atp6v0c) or (Atp6ap1 and Atp6v0e and Atp6v0b and Atp6v0d1 and Atp6v0a2 and Atp6v0c) or (Atp6ap1 and Tcirg1 and Atp6v0e and Atp6v0b and Atp6v0d2 and Atp6v0c)) and ((Atp6v1h and Atp6v1d and Atp6v1a and Atp6v1f and Atp6v1g1 and Atp6v1b2 and Atp6v1c1 and Atp6v1e2) or (Atp6v1h and Atp6v1d and Atp6v1a and Atp6v1b1 and Atp6v1f and Atp6v1g1 and Atp6v1c1 and Atp6v1e2) or (Atp6v1h and Atp6v1d and Atp6v1a and Atp6v1f and Atp6v1g1 and Atp6v1c2 and Atp6v1b2 and Atp6v1e2) or (Atp6v1h and Atp6v1d and Atp6v1a and Atp6v1f and Atp6v1e1 and Atp6v1g1 and Atp6v1b2 and Atp6v1c1) or (Atp6v1h and Atp6v1d and Atp6v1a and Atp6v1b1 and Atp6v1f and Atp6v1e1 and Atp6v1g1 and Atp6v1c1) or (Atp6v1h and Atp6v1d and Atp6v1a and Atp6v1f and Atp6v1b2 and Atp6v1c1 and Atp6v1g2 and Atp6v1e2) or (Atp6v1h and Atp6v1d and Atp6v1a and Atp6v1f and Atp6v1c2 and Atp6v1b2 and Atp6v1g2 and Atp6v1e2) or (Atp6v1h and Atp6v1d and Atp6v1a and Atp6v1f and Atp6v1e1 and Atp6v1b2 and Atp6v1c1 and Atp6v1g2) or (Atp6v1h and Atp6v1d and Atp6v1a and Atp6v1b1 and Atp6v1f and Atp6v1e1 and Atp6v1g3 and Atp6v1c1) or (Atp6v1h and Atp6v1d and Atp6v1a and Atp6v1f and Atp6v1c2 and Atp6v1b2 and Atp6v1g3 and Atp6v1e2) or (Atp6v1h and Atp6v1d and Atp6v1a and Atp6v1b1 and Atp6v1f and Atp6v1e1 and Atp6v1c2 and Atp6v1g2) or (Atp6v1h and Atp6v1d and Atp6v1a and Atp6v1b1 and Atp6v1f and Atp6v1c2 and Atp6v1g2 and Atp6v1e2) or (Atp6v1h and Atp6v1d and Atp6v1a and Atp6v1b1 and Atp6v1f and Atp6v1e1 and Atp6v1c1 and Atp6v1g2) or (Atp6v1h and Atp6v1d and Atp6v1a and Atp6v1f and Atp6v1b2 and Atp6v1g3 and Atp6v1c1 and Atp6v1e2) or (Atp6v1h and Atp6v1d and Atp6v1a and Atp6v1f and Atp6v1e1 and Atp6v1b2 and Atp6v1g3 and Atp6v1c1) or (Atp6v1h and Atp6v1d and Atp6v1a and Atp6v1b1 and Atp6v1f and Atp6v1c1 and Atp6v1g2 and Atp6v1e2) or (Atp6v1h and Atp6v1d and Atp6v1a and Atp6v1b1 and Atp6v1f and Atp6v1g3 and Atp6v1c1 and Atp6v1e2) or (Atp6v1h and Atp6v1d and Atp6v1a and Atp6v1f and Atp6v1e1 and Atp6v1c2 and Atp6v1b2 and Atp6v1g3) or (Atp6v1h and Atp6v1d and Atp6v1a and Atp6v1f and Atp6v1e1 and Atp6v1c2 and Atp6v1b2 and Atp6v1g2) or (Atp6v1h and Atp6v1d and Atp6v1a and Atp6v1b1 and Atp6v1f and Atp6v1e1 and Atp6v1c2 and Atp6v1g3) or (Atp6v1h and Atp6v1d and Atp6v1a and Atp6v1b1 and Atp6v1f and Atp6v1c2 and Atp6v1g3 and Atp6v1e2) or (Atp6v1h and Atp6v1d and Atp6v1a and Atp6v1b1 and Atp6v1f and Atp6v1g1 and Atp6v1c2 and Atp6v1e2) or (Atp6v1h and Atp6v1d and Atp6v1a and Atp6v1b1 and Atp6v1f and Atp6v1e1 and Atp6v1g1 and Atp6v1c2) or (Atp6v1h and Atp6v1d and Atp6v1a and Atp6v1f and Atp6v1e1 and Atp6v1g1 and Atp6v1c2 and Atp6v1b2)) | 10224039, 12628346, 33065002
Beta-Tocopherol (Vit. E) Transport | Beta-Tocopherol [extracellular] → Beta-Tocopherol [cytosol] | several | - | - | -
Benzoate Transport (Diffusion) | benzoate [extracellular] ⇌ benzoate [cytosol] | several | 3.5.1.6 | - | -
Benzene Transporter, Endoplasmic Reticulum | benzoate [cytosol] ⇌ benzoate [endoplasmic reticulum] | several | - | - | -
Intracellular Transport of Benzoate | benzoate [cytosol] ⇌ benzoate [mitochondria] | several | - | - | -
Intracellular Transport | CDP-diacylglycerol-LD-PI pool [cytosol] ⇌ CDP-diacylglycerol-LD-PI pool [mitochondria] | several | 1.1.1.197 | - | -
Fatty Acid Intracellular Transport | (7Z,10Z,13Z,16Z,19Z)-docosapentaenoyl-CoA [cytosol] ⇌ (7Z,10Z,13Z,16Z,19Z)-docosapentaenoyl-CoA [peroxisome] | several | - | - | -
CO2 Nuclear Transport via Diffusion | CO2 [nucleus] ⇌ CO2 [cytosol] | several | - | - | -
Crmp Hs Transport | ceramide-1P pool [cytosol] ⇌ ceramide-1P pool [extracellular] | several | 2.7.7.15 | - | 15585321
Carnitine Transport Peroxisome to Mitochondria | 4,8-dimethylnonanoylcarnitine [peroxisome] ⇌ 4,8-dimethylnonanoylcarnitine [mitochondria] | several | - | - | 12814641, 15464416
Transport of Diacylglycerol, Endoplasmatic Reticulum | 1,2-diacylglycerol-LD-TAG pool [endoplasmic reticulum] → 1,2-diacylglycerol-LD-TAG pool [cytosol] | several | 3.5.4.4 | - | -
Diacylglycerol Transport | 1,2-diacylglycerol-LD-TAG pool [extracellular] ⇌ 1,2-diacylglycerol-LD-TAG pool [cytosol] | several | 2.7.1.107 | - | -
transport of 1,2-diacylglycerol-LD-TAG pool (cytosol to nucleus) | 1,2-diacylglycerol-LD-TAG pool [nucleus] ⇌ 1,2-diacylglycerol-LD-TAG pool [cytosol] | several | - | - | 29937227, 32530796
transport of pentanoyl-CoA (cytosol to mitochondria) | pentanoyl-CoA [cytosol] ⇌ pentanoyl-CoA [mitochondria] | several | - | - | -
transport of heptanoyl-CoA (cytosol to mitochondria) | heptanoyl-CoA [cytosol] ⇌ heptanoyl-CoA [mitochondria] | several | - | - | -
transport of octanoyl-CoA (cytosol to mitochondria) | octanoyl-CoA [cytosol] ⇌ octanoyl-CoA [mitochondria] | several | - | - | -
transport of nonanoyl-CoA (cytosol to mitochondria) | nonanoyl-CoA [cytosol] ⇌ nonanoyl-CoA [mitochondria] | several | - | - | -
transport of decanoyl-CoA (cytosol to mitochondria) | decanoyl-CoA [cytosol] ⇌ decanoyl-CoA [mitochondria] | several | - | - | -
transport of undecanoyl-CoA (cytosol to mitochondria) | undecanoyl-CoA [cytosol] ⇌ undecanoyl-CoA [mitochondria] | several | - | - | -
Dihydrofolate Reversible Mitochondrial Transport | dihydrofolate [cytosol] ⇌ dihydrofolate [mitochondria] | several | 2.8.2.2 | - | 11375437
transport of (3R)-phytanic acid (cytosol to extracellular) | (3R)-phytanic acid [extracellular] ⇌ (3R)-phytanic acid [cytosol] | several | 1.14.99.1 | - | -
transport of (3R)-phytanic acid (cytosol to peroxisome) | (3R)-phytanic acid [cytosol] → (3R)-phytanic acid [peroxisome] | several | - | - | -
ATP binding cassette subfamily D ((3R)-phytanoyl-CoA) | ATP [cytosol] + 2 H2O [cytosol] + (3R)-phytanoyl-CoA [cytosol] ⇌ ADP [cytosol] + CoA [cytosol] + 2 H+ [cytosol] + (3R)-phytanic acid [peroxisome] + Pi [cytosol] | several | - | Abcd3 | 24333844, 33500543
transport of PI pool (cytosol to endoplasmic reticulum) | PI pool [cytosol] ⇌ PI pool [endoplasmic reticulum] | several | - | - | -
transport of bile-PC pool (cytosol to extracellular) | ATP [cytosol] + bile-PC pool [cytosol] + H2O [cytosol] → ADP [cytosol] + bile-PC pool [extracellular] + H+ [cytosol] + Pi [cytosol] | several | - | Abcb4 | 12663868, 16622704, 17404808
transport of acyl-CoA pool (cytosol to mitochondria) | acyl-CoA pool [cytosol] → acyl-CoA pool [mitochondria] | several | - | - | 1550861
transport of CL pool (cytosol to mitochondria) | CL pool [cytosol] ⇌ CL pool [mitochondria] | several | - | - | -
transport of CDP-diacylglycerol-LD-PI pool (lysosome to endoplasmic reticulum) | CDP-diacylglycerol-LD-PI pool [lysosome] → CDP-diacylglycerol-LD-PI pool [endoplasmic reticulum] | several | - | - | -
transport of CDP-ethanolamine (cytosol to Golgi apparatus) | CDP-ethanolamine [cytosol] ⇌ CDP-ethanolamine [Golgi apparatus] | several | - | - | -
transport of TAG-LD pool (cytosol to endoplasmic reticulum) | TAG-LD pool [cytosol] ⇌ TAG-LD pool [endoplasmic reticulum] | several | - | Dagla or Daglb | 10856719
transport of GO3P (cytosol to peroxisome) | GO3P [peroxisome] → GO3P [cytosol] | several | - | - | 11275267
transport of CMP (cytosol to Golgi apparatus) | CMP [cytosol] ⇌ CMP [Golgi apparatus] | several | - | - | -
transport of ceramide pool (cytosol to endoplasmic reticulum) | ceramide pool [cytosol] ⇌ ceramide pool [endoplasmic reticulum] | several | - | Cert1 or Vapb or Csnk1g2 or Ppm1l or Prkd1 | 10856719
transport of ceramide pool (cytosol to Golgi apparatus) | ceramide pool [cytosol] → ceramide pool [Golgi apparatus] | several | - | Cert1 | -
transport of CoA (cytosol to Golgi apparatus) | CoA [cytosol] ⇌ CoA [Golgi apparatus] | several | - | - | -
transport of glucosylceramide pool (cytosol to endoplasmic reticulum) | glucosylceramide pool [cytosol] → glucosylceramide pool [endoplasmic reticulum] | several | - | Cert1 | 10856719
transport of glucosylceramide pool (cytosol to lysosome) | glucosylceramide pool [cytosol] ⇌ glucosylceramide pool [lysosome] | several | - | - | -
transport of glucosylceramide pool (cytosol to extracellular) | glucosylceramide pool [cytosol] ⇌ glucosylceramide pool [extracellular] | several | - | Gltp | -
Endocytosis of Glucosylceramide | ATP [Golgi apparatus] + glucosylceramide pool [extracellular] + H2O [Golgi apparatus] → ADP [Golgi apparatus] + glucosylceramide pool [Golgi apparatus] + H+ [Golgi apparatus] + Pi [Golgi apparatus] | several | - | - | -
transport of glucosylceramide pool (cytosol to Golgi apparatus) | glucosylceramide pool [cytosol] ⇌ glucosylceramide pool [Golgi apparatus] | several | - | Cert1 | -
Vesicle Transport of Glucosylceramide from Golgi to Extracellular | glucosylceramide pool [Golgi apparatus] → glucosylceramide pool [extracellular] | several | - | - | -
Endocytosis of Glucosylceramide | ATP [lysosome] + glucosylceramide pool [extracellular] + H2O [lysosome] → ADP [lysosome] + glucosylceramide pool [lysosome] + H+ [lysosome] + Pi [lysosome] | several | - | - | -
transport of SM pool (cytosol to endoplasmic reticulum) | SM pool [cytosol] ⇌ SM pool [endoplasmic reticulum] | several | - | - | -
transport of sphingosine-1-phosphate (cytosol to extracellular) | sphingosine-1-phosphate [cytosol] ⇌ sphingosine-1-phosphate [extracellular] | several | - | - | -
transport of D-galactosyl-N-acylsphingosine (cytosol to lysosome) | D-galactosyl-N-acylsphingosine [cytosol] ⇌ D-galactosyl-N-acylsphingosine [lysosome] | several | - | - | -
transport of SM pool (cytosol to lysosome) | SM pool [cytosol] ⇌ SM pool [lysosome] | several | - | - | -
transport of SM pool (lysosome to endoplasmic reticulum) | SM pool [lysosome] → SM pool [endoplasmic reticulum] | several | - | - | -
transport of sphingosine (cytosol to lysosome) | sphingosine [cytosol] ⇌ sphingosine [lysosome] | several | - | - | -
transport of globotriaosylceramide (cytosol to lysosome) | globotriaosylceramide [cytosol] ⇌ globotriaosylceramide [lysosome] | several | - | - | -
transport of GM1 (cytosol to lysosome) | GM1 [cytosol] ⇌ GM1 [lysosome] | several | - | - | -
transport of psychosine (cytosol to lysosome) | psychosine [cytosol] ⇌ psychosine [lysosome] | several | - | - | -
transport of PAPS (cytosol to lysosome) | PAPS [cytosol] ⇌ PAPS [lysosome] | several | - | - | -
transport of 5(S)-HPETE (cytosol to mitochondria) | 5(S)-HPETE [cytosol] ⇌ 5(S)-HPETE [mitochondria] | several | - | - | -
transport of 5(S)-HETE (cytosol to endoplasmic reticulum) | 5(S)-HETE [cytosol] → 5(S)-HETE [endoplasmic reticulum] | several | - | - | -
transport of GSH (cytosol to endoplasmic reticulum) | GSH [cytosol] ⇌ GSH [endoplasmic reticulum] | several | - | - | -
Lipid, Flip-Flop Intracellular Transport | farnesyl-PP [peroxisome] ⇌ farnesyl-PP [cytosol] | several | 6.3.2.17 | - | 12840657
Transport of Farnesyl Diphosphate into the Endoplasmic Reticulum | farnesyl-PP [cytosol] ⇌ farnesyl-PP [endoplasmic reticulum] | several | - | - | -
Lipid, Flip-Flop Intracellular Transport | farnesyl-PP [peroxisome] ⇌ farnesyl-PP [endoplasmic reticulum] | several | 6.3.2.17 | - | 12121718, 12840657, 14713247
Blood Group Intracellular Transport | Ley Glycolipid [extracellular] ⇌ Ley Glycolipid [cytosol] | several | - | - | -
Blood Group Intracellular Transport | Ley Glycolipid [Golgi apparatus] ⇌ Ley Glycolipid [cytosol] | several | - | - | -
transport of acetyl-CoA (cytosol to nucleus) | acetyl-CoA [cytosol] ⇌ acetyl-CoA [nucleus] | several | - | - | -
transport of H+ (cytosol to nucleus) | H+ [cytosol] ⇌ H+ [nucleus] | several | - | - | -
transport of 20-COOH-LTB4 (cytosol to peroxisome) | 20-COOH-LTB4 [cytosol] ⇌ 20-COOH-LTB4 [peroxisome] | several | - | - | -
transport of 5-oxo-6-trans-LTB4 (cytosol to endoplasmic reticulum) | 5-oxo-6-trans-LTB4 [cytosol] ⇌ 5-oxo-6-trans-LTB4 [endoplasmic reticulum] | several | - | - | -
transport of 5-oxo-6-trans-LTB4 (cytosol to peroxisome) | 5-oxo-6-trans-LTB4 [cytosol] ⇌ 5-oxo-6-trans-LTB4 [peroxisome] | several | - | - | -
transport of 5-oxo-6-trans-LTB4 (cytosol to mitochondria) | 5-oxo-6-trans-LTB4 [cytosol] ⇌ 5-oxo-6-trans-LTB4 [mitochondria] | several | - | - | -
transport of 3-oxo-10(R)-hydroxy-octadeca... (cytosol to peroxisome) | 3-oxo-10(R)-hydroxy-octadeca-(6E,8E,12Z)-trienoate [cytosol] ⇌ 3-oxo-10(R)-hydroxy-octadeca-(6E,8E,12Z)-trienoate [peroxisome] | several | - | - | -
transport of 3-oxo-10(R)-hydroxy-octadeca... (cytosol to mitochondria) | 3-oxo-10(R)-hydroxy-octadeca-(6E,8E,12Z)-trienoate [cytosol] ⇌ 3-oxo-10(R)-hydroxy-octadeca-(6E,8E,12Z)-trienoate [mitochondria] | several | - | - | -
transport of 5-oxo-(6E)-12-epi-LTB4 (cytosol to mitochondria) | 5-oxo-(6E)-12-epi-LTB4 [cytosol] ⇌ 5-oxo-(6E)-12-epi-LTB4 [mitochondria] | several | - | - | -
transport of 5-oxo-(6E)-12-epi-LTB4 (cytosol to peroxisome) | 5-oxo-(6E)-12-epi-LTB4 [cytosol] ⇌ 5-oxo-(6E)-12-epi-LTB4 [peroxisome] | several | - | - | -
transport of 5-oxo-(6E)-12-epi-LTB4 (cytosol to endoplasmic reticulum) | 5-oxo-(6E)-12-epi-LTB4 [cytosol] ⇌ 5-oxo-(6E)-12-epi-LTB4 [endoplasmic reticulum] | several | - | - | -
transport of 3-oxo-10(S)-hydroxy-octadeca... (cytosol to peroxisome) | 3-oxo-10(S)-hydroxy-octadeca-(6E,8E,12Z)-trienoate [cytosol] ⇌ 3-oxo-10(S)-hydroxy-octadeca-(6E,8E,12Z)-trienoate [peroxisome] | several | - | - | -
transport of 3-oxo-10(S)-hydroxy-octadeca... (cytosol to mitochondria) | 3-oxo-10(S)-hydroxy-octadeca-(6E,8E,12Z)-trienoate [cytosol] ⇌ 3-oxo-10(S)-hydroxy-octadeca-(6E,8E,12Z)-trienoate [mitochondria] | several | - | - | -
transport of 10,11-dihydro-20-trihydroxy-LTB4 (cytosol to endoplasmic reticulum) | 10,11-dihydro-20-trihydroxy-LTB4 [endoplasmic reticulum] → 10,11-dihydro-20-trihydroxy-LTB4 [cytosol] | several | - | - | -
transport of 20-COOH-10,11-dihydro-LTB4 (cytosol to peroxisome) | 20-COOH-10,11-dihydro-LTB4 [cytosol] ⇌ 20-COOH-10,11-dihydro-LTB4 [peroxisome] | several | - | - | -
transport of 20-COOH-10,11-dihydro-LTB4 (cytosol to mitochondria) | 20-COOH-10,11-dihydro-LTB4 [cytosol] ⇌ 20-COOH-10,11-dihydro-LTB4 [mitochondria] | several | - | - | -
transport of 20-CoA-20-oxo-LTB4 (cytosol to endoplasmic reticulum) | 20-CoA-20-oxo-LTB4 [cytosol] ⇌ 20-CoA-20-oxo-LTB4 [endoplasmic reticulum] | several | - | - | -
transport of 10,11-dihydro-LTB4-CoA (cytosol to mitochondria) | 10,11-dihydro-LTB4-CoA [cytosol] → 10,11-dihydro-LTB4-CoA [mitochondria] | several | - | - | -
transport of 10,11-dihydro-LTB4-CoA (cytosol to peroxisome) | 10,11-dihydro-LTB4-CoA [cytosol] → 10,11-dihydro-LTB4-CoA [peroxisome] | several | - | - | -
transport of 10,11-dihydro-LTB4-CoA (cytosol to endoplasmic reticulum) | 10,11-dihydro-LTB4-CoA [cytosol] → 10,11-dihydro-LTB4-CoA [endoplasmic reticulum] | several | - | - | -
transport of 10,11-dihydro-12-epi-LTB4 (cytosol to peroxisome) | 10,11-dihydro-12-epi-LTB4 [cytosol] ⇌ 10,11-dihydro-12-epi-LTB4 [peroxisome] | several | - | - | -
transport of 10,11-dihydro-12-epi-LTB4 (cytosol to mitochondria) | 10,11-dihydro-12-epi-LTB4 [cytosol] ⇌ 10,11-dihydro-12-epi-LTB4 [mitochondria] | several | - | - | -
Transport of Guanosine-5'-Diphosphate | GDP [cytosol] ⇌ GDP [Golgi apparatus] | several | 2.1.2.10 | - | -
Secretion of L-Glycerate | (S)-Glycerate [cytosol] → (S)-Glycerate [extracellular] | several | 1.2.3.5 | - | 9604805
transport of trans-hexadec-2-enoyl-CoA | (2E)-hexadecenoyl-CoA [cytosol] ⇌ (2E)-hexadecenoyl-CoA [peroxisome] | several | - | - | -
transport of (R)-mevalonate (cytosol to peroxisome) | (R)-mevalonate [cytosol] ⇌ (R)-mevalonate [peroxisome] | several | - | Slc16a1 | 17180682
hydroxymethylglutaryl-CoA reversible peroxisomal transport | HMG-CoA [cytosol] ⇌ HMG-CoA [peroxisome] | several | - | - | 14713247
4-Hydroxyretinoic Acid Transport, Nuclear | 4-hydroxy-all-trans-retinoate [cytosol] ⇌ 4-hydroxy-all-trans-retinoate [nucleus] | several | - | - | 1503811
H Transporter, Endoplasmic Reticulum | H+ [cytosol] ⇌ H+ [endoplasmic reticulum] | several | - | - | -
H Transporter, Peroxisome | H+ [cytosol] ⇌ H+ [peroxisome] | several | - | - | -
Hypoxanthine Faciliated Transport from Lysosome | hypoxanthine [lysosome] ⇌ hypoxanthine [cytosol] | several | - | Slc29a3 | 12838422, 15701636, 2925670
transport of hypoxanthine (cytosol to extracellular) | hypoxanthine [cytosol] ⇌ hypoxanthine [extracellular] | several | - | Slc29a2 | 12838422, 168203, 3728675, 8438778, 12006583, 14747464, 16595656, 17187757, 17279066, 6778226, 7479738, 7419607, 1260500
transport of hypoxanthine (cytosol to peroxisome) | hypoxanthine [cytosol] → hypoxanthine [peroxisome] | several | - | Pxmp2 | 19352492
Transport of Inosine, Faciliated, Lysosomal | inosine [lysosome] ⇌ inosine [cytosol] | several | - | Slc29a3 | 12838422, 15701636, 2925670
transport of adenosine and inosine (cytosol to extracellular) | adenosine [cytosol] + inosine [extracellular] ⇌ adenosine [extracellular] + inosine [cytosol] | several | 2.3.1.85 | - | 1550832, 8438778
transport of adenosine (cytosol to extracellular) | adenosine [extracellular] + Na+ [extracellular] → adenosine [cytosol] + Na+ [cytosol] | several | - | Slc28a2 or Slc28a2b or Slc28a1 or Slc28a3 | 12856181, 10772724
transport of adenosine (cytosol to mitochondria) | adenosine [cytosol] ⇌ adenosine [mitochondria] | several | - | Slc29a1 | 12838422, 12006583, 14747464, 16595656, 17187757, 17279066, 7479738
transport of adenosine (cytosol to extracellular) | adenosine [cytosol] ⇌ adenosine [extracellular] | several | - | Slc29a1 or Slc29a4 or Slc29a2 | 12838422, 12006583, 14747464, 16595656, 17187757, 17279066, 7479738
transport of adenosine (cytosol to extracellular) | adenosine [extracellular] + 2 Na+ [extracellular] → adenosine [cytosol] + 2 Na+ [cytosol] | several | - | Slc28a3 | 12856181
transport of adenosine (cytosol to lysosome) | adenosine [cytosol] ⇌ adenosine [lysosome] | several | - | Slc29a3 | -
Adenosine Transport Cnt3 | adenosine [extracellular] + H+ [extracellular] ⇌ adenosine [cytosol] + H+ [cytosol] | several | - | Slc29a4 or Slc28a3 | -
transport of inosine (cytosol to extracellular) | inosine [cytosol] ⇌ inosine [extracellular] | several | - | Slc29a1 or Slc29a2 | 12838422, 12006583, 14747464, 16595656, 17187757, 17279066, 7479738
transport of inosine (cytosol to extracellular) | inosine [extracellular] + Na+ [extracellular] → inosine [cytosol] + Na+ [cytosol] | several | - | Slc28a2 or Slc28a2b or Slc28a3 | 12856181, 10772724
transport of inosine (cytosol to mitochondria) | inosine [cytosol] ⇌ inosine [mitochondria] | several | - | Slc29a1 | -
Inosine Transport in via Proton Symport, Reversible | H+ [extracellular] + inosine [extracellular] ⇌ H+ [cytosol] + inosine [cytosol] | several | - | Slc28a3 | -
transport of inosine (cytosol to extracellular) | inosine [extracellular] + 2 Na+ [extracellular] → inosine [cytosol] + 2 Na+ [cytosol] | several | - | Slc28a3 | 12856181
Isopentenyl Diphosphate Transport, Endoplasmatic Reticulum | isopentenyl-pPP [endoplasmic reticulum] ⇌ isopentenyl-pPP [cytosol] | several | 5.3.3.2 | - | 11111079
transport of isopentenyl-pPP (cytosol to peroxisome) | isopentenyl-pPP [cytosol] ⇌ isopentenyl-pPP [peroxisome] | several | - | Pxmp2 | 19352492
Lactose Transport from Golgi to Extracellular (Via Vesicle) | lactose [Golgi apparatus] → lactose [extracellular] | several | 1.14.13.9 | - | -
Lysophosphatidylcholine Transport | 2-lysolecithin pool [extracellular] ⇌ 2-lysolecithin pool [cytosol] | several | - | - | 9430701
transport of 2-lysolecithin pool (cytosol to endoplasmic reticulum) | 2-lysolecithin pool [cytosol] ⇌ 2-lysolecithin pool [endoplasmic reticulum] | several | - | - | -
Monoacylglycerol 2 Transport | 1-acylglycerol-3P pool [extracellular] ⇌ 1-acylglycerol-3P pool [cytosol] | several | 1.2.1.5 | - | 10344773
Sodium Transport (Uniport) | Na+ [extracellular] ⇌ Na+ [cytosol] | several | - | Scn1a or Scn2a or Scn3a or Scn4a or Scn5a or Scn7a or Scn8a or Scn9a or Scn10a or Scn11a or Hcn1 or Hcn4 or Tpcn1 or Tpcn2 or Nalcn or (Scnn1a and Scnn1b and Scnn1g) | 10893432, 11024018, 11034615, 12679487, 12748858, 1372904, 15546855, 2490366, 7537337, 7789985, 8063771, 8559252, 8806637, 9341168, 22573384, 26772908
Sodium/Ammonium Proton Antiporter | Na+ [cytosol] + NH4+ [extracellular] ⇌ Na+ [extracellular] + NH4+ [cytosol] | several | - | Slc9a3 or Slc9a1 or Slc9a2 | 10444453, 12845533, 2536298, 2581505, 7631746, 8199403, 8595899
Transport of Ammonium ion via Proton Antiport | H+ [extracellular] + NH4+ [cytosol] ⇌ H+ [cytosol] + NH4+ [extracellular] | several | 2.7.4.6 | Rhag or Rhbg | 10444453, 11024028, 12920597, 1417776, 14966114, 15284342, 8595899
Transport of Ammonium ion, Nuclear | NH4+ [cytosol] ⇌ NH4+ [nucleus] | several | - | - | -
Transport of Ammonium ion, Peroxisomal | NH4+ [cytosol] ⇌ NH4+ [peroxisome] | several | 2.7.4.6 | - | -
Fatty Acid Intracellular Transport | octanoyl-CoA [cytosol] ⇌ octanoyl-CoA [peroxisome] | several | - | - | -
4-Oxo-Retinoic Acid Transport, Nuclear | 4-oxo-all-trans-retinoate [cytosol] ⇌ 4-oxo-all-trans-retinoate [nucleus] | several | - | - | 1503811
13-Cis-4-Oxo-Retinoic Acid Transport, Nuclear | 4-oxo-13-cis-retinoate [cytosol] ⇌ 4-oxo-13-cis-retinoate [nucleus] | several | - | - | 1503811
Oxalate Transport Out of Peroxisome | oxalate [peroxisome] → oxalate [cytosol] | several | 4.1.1.23 | Pxmp2 | 15240345, 19352492
transport of HMG-CoA (cytosol to mitochondria) | HMG-CoA [cytosol] ⇌ HMG-CoA [mitochondria] | several | - | - | -
Phosphatidate Scramblase | phosphatidate-LD-TAG pool [cytosol] ⇌ phosphatidate-LD-TAG pool [endoplasmic reticulum] | several | - | - | 10856717
Phosphatidate Scramblase | phosphatidate-LD-TAG pool [cytosol] ⇌ phosphatidate-LD-TAG pool [Golgi apparatus] | several | - | - | 10856717
transport of phosphatidate-LD-TAG pool (cytosol to nucleus) | phosphatidate-LD-TAG pool [cytosol] ⇌ phosphatidate-LD-TAG pool [nucleus] | several | - | - | 29937227, 32530796
Phosphatidylcholine Flippase | ATP [cytosol] + H2O [cytosol] + PC-LD pool [mitochondria] → ADP [cytosol] + H+ [cytosol] + PC-LD pool [cytosol] + Pi [cytosol] | several | 7.6.2.1 | Atp10a | 10856717, 11353404
transport of PC-LD pool (cytosol to endoplasmic reticulum) | PC-LD pool [cytosol] ⇌ PC-LD pool [endoplasmic reticulum] | several | - | Pctp | -
transport of PC-LD pool (cytosol to extracellular) | ATP [cytosol] + H2O [cytosol] + PC-LD pool [cytosol] → ADP [cytosol] + H+ [cytosol] + PC-LD pool [extracellular] + Pi [cytosol] | several | - | Abcb4 or Abca1 | 16858612
transport of PC-LD pool (cytosol to Golgi apparatus) | PC-LD pool [cytosol] ⇌ PC-LD pool [Golgi apparatus] | several | - | - | -
Transport of Phosphatidylcholine | PC-LD pool [cytosol] → PC-LD pool [extracellular] | several | - | - | -
transport of PC-LD pool (cytosol to nucleus) | PC-LD pool [cytosol] ⇌ PC-LD pool [nucleus] | several | - | - | 29937227, 32530796
transport of 5beta-cholestan-3alpha,7alpha,12alpha... (cytosol to mitochondria) | 5beta-cholestan-3alpha,7alpha,12alpha-triol [cytosol] ⇌ 5beta-cholestan-3alpha,7alpha,12alpha-triol [mitochondria] | several | - | - | 12543708
Fatty Acid Transport via Diffusion | (3S)-phytanic acid [extracellular] ⇌ (3S)-phytanic acid [cytosol] | several | 1.14.99.1 | - | -
transport of 3alpha,7alpha,12alpha... (cytosol to endoplasmic reticulum) | 3alpha,7alpha,12alpha-trihydroxy-5beta-cholestanate [cytosol] ⇌ 3alpha,7alpha,12alpha-trihydroxy-5beta-cholestanate [endoplasmic reticulum] | several | 6.2.1.7 | Slc27a5 or Slc27a2 | 12543708
3alpha,7alpha-Dihydroxy-5beta-cholestanate:CoA ligase (AMP-forming) | 3alpha,7alpha,12alpha-trihydroxy-5beta-cholestanate [cytosol] ⇌ 3alpha,7alpha,12alpha-trihydroxy-5beta-cholestanate [mitochondria] | several | 6.2.1.7 | Slc27a5 or Slc27a2 | 12543708
Lipid, Flip-Flop Intracellular Transport | 3alpha,7alpha,12alpha-trihydroxy-5beta-cholestanate [mitochondria] ⇌ 3alpha,7alpha,12alpha-trihydroxy-5beta-cholestanate [peroxisome] | several | 2.3.1.21 | - | 12840657
transport of 3alpha,7alpha,12alpha-trihydroxy-5beta... (cytosol to peroxisome) | 3alpha,7alpha,12alpha-trihydroxy-5beta-cholestanate [cytosol] ⇌ 3alpha,7alpha,12alpha-trihydroxy-5beta-cholestanate [peroxisome] | several | - | - | -
Phosphate Transport, Endoplasmic Reticulum | Pi [endoplasmic reticulum] ⇌ Pi [cytosol] | several | - | Slc37a4 | 11879177
transport of 3alpha,7alpha,12alpha-trihydroxy-5beta... (cytosol to peroxisome) | 3alpha,7alpha,12alpha-trihydroxy-5beta-cholestanate [cytosol] + ATP [cytosol] + H2O [cytosol] → 3alpha,7alpha,12alpha-trihydroxy-5beta-cholestanate [peroxisome] + ADP [cytosol] + H+ [cytosol] + Pi [cytosol] | several | - | Abcd3 | 17173541
Phosphate Transporter, Peroxisome | Pi [cytosol] ⇌ Pi [peroxisome] | several | 2.4.1.198 | Pxmp2 | 19352492
transport of 25(R)THCA-CoA (cytosol to peroxisome) | 25(R)THCA-CoA [cytosol] ⇌ 25(R)THCA-CoA [peroxisome] | several | 1.14.14.139 | Cyp8b1 | 12543708
transport of 25(R)THCA-CoA (cytosol to endoplasmic reticulum) | 25(R)THCA-CoA [cytosol] ⇌ 25(R)THCA-CoA [endoplasmic reticulum] | several | 1.14.14.139 | Cyp8b1 | 12543708
Postulated Transport Reaction | 25(R)THCA-CoA [endoplasmic reticulum] + ATP [endoplasmic reticulum] + H2O [endoplasmic reticulum] → 25(R)THCA-CoA [peroxisome] + ADP [endoplasmic reticulum] + H+ [endoplasmic reticulum] + Pi [endoplasmic reticulum] | several | - | - | 12543708, 17034878
Transport of Pristanal, Peroxisomal | 2(S)-pristanal [peroxisome] ⇌ 2(S)-pristanal [cytosol] | several | - | - | -
Transport of Pristanic Acid, Peroxisomal | (2S)-pristanic acid [peroxisome] ⇌ (2S)-pristanic acid [cytosol] | several | 1.13.11.27 | - | -
Transport (ATP-Dependent) into Extracellular Space | ATP [cytosol] + H2O [cytosol] + (2S)-pristanic acid [cytosol] → ADP [cytosol] + H+ [cytosol] + Pi [cytosol] + (2S)-pristanic acid [extracellular] | several | - | - | 9831619, 5555776, 23104810
transport of cholate (cytosol to peroxisome) | cholate [peroxisome] → cholate [cytosol] | several | 6.2.1.7 | Slc27a5 | 12543708
transport of 5beta-cholestane-3alpha,7alpha-diol (cytosol to mitochondria) | 5beta-cholestane-3alpha,7alpha-diol [cytosol] ⇌ 5beta-cholestane-3alpha,7alpha-diol [mitochondria] | several | - | - | 12543708
Pyridoxamine 5'-Phosphate Transport via Diffusion, Mitochondrial | pyridoxamine-phosphate [cytosol] ⇌ pyridoxamine-phosphate [mitochondria] | several | - | - | 6263901, 7174673
Pyridoxal 5'-Phosphate Transport via Diffusion, Mitochondrial | pyridoxal-phosphate [cytosol] ⇌ pyridoxal-phosphate [mitochondria] | several | - | - | 6263901, 7174673
13-Cis-Retinoic Acid Transport, Nuclear | 13-cis-retinoate [cytosol] ⇌ 13-cis-retinoate [nucleus] | several | 2.4.2.2 | - | 1503811
transport of 3alpha,7alpha-dihydroxy-5beta-cholestanate (cytosol to mitochondria) | 3alpha,7alpha-dihydroxy-5beta-cholestanate [cytosol] ⇌ 3alpha,7alpha-dihydroxy-5beta-cholestanate [mitochondria] | several | 2.3.1.176, 2.3.1.16 | Acaa1a or Acaa1b or Hadhb or Myo5b or Acaa2 | 12543708
Lipid, Flip-Flop Intracellular Transport | 3alpha,7alpha-dihydroxy-5beta-cholestanate [mitochondria] ⇌ 3alpha,7alpha-dihydroxy-5beta-cholestanate [peroxisome] | several | 4.1.1.34 | - | 12840657
transport of 3alpha,7alpha-dihydroxy-5beta-cholestanate (cytosol to endoplasmic reticulum) | 3alpha,7alpha-dihydroxy-5beta-cholestanate [cytosol] ⇌ 3alpha,7alpha-dihydroxy-5beta-cholestanate [endoplasmic reticulum] | several | - | - | 12543708
transport of 3alpha,7alpha-dihydroxy-5beta-cholestanate (cytosol to peroxisome) | 3alpha,7alpha-dihydroxy-5beta-cholestanate [cytosol] + ATP [cytosol] + H2O [cytosol] → 3alpha,7alpha-dihydroxy-5beta-cholestanate [peroxisome] + ADP [cytosol] + H+ [cytosol] + Pi [cytosol] | several | - | Abcd3 | 17173541
Fatty Acid Retinol Efflux | retinyl-ester [cytosol] → retinyl-ester [extracellular] | several | - | - | 1503811
transport of 25(R)DHCA-CoA (cytosol to peroxisome) | 25(R)DHCA-CoA [cytosol] ⇌ 25(R)DHCA-CoA [peroxisome] | several | - | - | 12543708
transport of 25(R)DHCA-CoA (endoplasmic reticulum to peroxisome) | 25(R)DHCA-CoA [endoplasmic reticulum] + 2 ATP [endoplasmic reticulum] + 2 H2O [endoplasmic reticulum] → 25(R)DHCA-CoA [peroxisome] + 2 ADP [endoplasmic reticulum] + 2 H+ [endoplasmic reticulum] + 2 Pi [endoplasmic reticulum] | several | - | - | 12543708, 17034878
Fatty Acid Retinol Efflux (9-Cis) | fatty acid 9-cis-retinol [cytosol] → fatty acid 9-cis-retinol [extracellular] | several | - | - | 1503811
Ser/Thr Transport (from Golgi to Lysosome) | Protein-Linked Serine Or Threonine Residue (O-Glycosylation Site) [Golgi apparatus] ⇌ Protein-Linked Serine Or Threonine Residue (O-Glycosylation Site) [lysosome] | several | - | - | 10811962, 11161786
transport of chenodeoxycholoyl-CoA (cytosol to peroxisome) | chenodeoxycholoyl-CoA [cytosol] ⇌ chenodeoxycholoyl-CoA [peroxisome] | several | - | - | 10884298, 6469982
transport of chenodeoxycholoyl-CoA (cytosol to endoplasmic reticulum) | chenodeoxycholoyl-CoA [cytosol] ⇌ chenodeoxycholoyl-CoA [endoplasmic reticulum] | several | - | - | 10884298, 6469982
Bile Acid Intracellular Transport | taurochenodeoxycholate [extracellular] ⇌ taurochenodeoxycholate [cytosol] | several | 4.2.1.17 | - | -
Bile Acid Intracellular Transport | taurochenodeoxycholate [peroxisome] ⇌ taurochenodeoxycholate [cytosol] | several | - | - | -
transport of 5beta-cholestan-3alpha,7alpha,12alpha,24... (cytosol to mitochondria) | 5beta-cholestan-3alpha,7alpha,12alpha,24(S)-tetrol [cytosol] → 5beta-cholestan-3alpha,7alpha,12alpha,24(S)-tetrol [mitochondria] | several | - | - | 12543708